Inositol phosphate metabolism in Rhodotorula sp.
Subsystem of Rhodotorula_sp_JG_1b (RamanLab/Metabolic-Modelling-of-the-ISS-Microbiome), a genome-scale metabolic model of Rhodotorula sp.. It holds 4 reactions and 2 genes.
The model file names no subsystems; reactions are grouped by the subsystem or pathway that their identifiers have in BiGG, VMH, KEGG or MetaCyc, so a group may be only a fragment of its pathway.

1. inositol 1 4 5 trisphosphate 3 kinase nucleus (rxn02460_z5), EC 2.7.1.127
   ATP + Ins(1,4,5)P3 => ADP + H+ + Inositol 1,3,4,5-tetrakisphosphate  (z5)
   Genes: RHOSPDRAFT_7454

2. myo Inositol 1 phosphate synthase (rxn00609_c0)
   D-glucose-6-phosphate => Inositol 1-phosphate  (cytosol)
   Genes: RHOSPDRAFT_36813

3. inositol 1 4 5 triphosphate 6 kinase nucleus (rxn04040_z5), EC 2.7.1.151
   ATP + Ins(1,4,5)P3 => ADP + H+ + Inositol 1,4,5,6-tetrakisphosphate  (z5)
   Genes: RHOSPDRAFT_7454

4. inositol 1 4 5 6 tetrakisphosphate 3 kinase nucleus (rxn04041_z5), EC 2.7.1.151
   ATP + Inositol 1,4,5,6-tetrakisphosphate => ADP + H+ + Inositol 1,3,4,5,6-pentakisphosphate  (z5)
   Genes: RHOSPDRAFT_7454